MapMan bin: RNA biosynthesis > transcriptional regulation > NF-Y transcription factor complex
Species: Spirodela polyrhiza
Database: MapMan bin assignment (PLAZA 5.0)
Identifier: 15.5.49
Parent bin: RNA biosynthesis > transcriptional regulation
Child terms with annotated genes: RNA biosynthesis > transcriptional regulation > NF-Y transcription factor complex > component NF-YA (5); RNA biosynthesis > transcriptional regulation > NF-Y transcription factor complex > component NF-YB (9); RNA biosynthesis > transcriptional regulation > NF-Y transcription factor complex > component NF-YC (8)

RNA biosynthesis > transcriptional regulation > NF-Y transcription factor complex > component NF-YA (5):
Spipo24G0032100, Spipo8G0026100, Spipo4G0002100, Spipo15G0044400, Spipo9G0013200

RNA biosynthesis > transcriptional regulation > NF-Y transcription factor complex > component NF-YB (9):
Spipo9G0015500, Spipo14G0023000, Spipo5G0043500, Spipo3G0039300, Spipo29G0019400, Spipo2G0080600, Spipo6G0067100, Spipo5G0043600, Spipo8G0022600

RNA biosynthesis > transcriptional regulation > NF-Y transcription factor complex > component NF-YC (8):
Spipo0G0105000, Spipo13G0054200, Spipo5G0046200, Spipo5G0019500, Spipo5G0046300, Spipo9G0060400, Spipo12G0022400, Spipo2G0025000
